Gut microbiome atlas model msp_1288: Folate biosynthesis
Organism: unclassified Clostridiales 2 (metagenomic species pangenome msp_1288)
4 reactions.
The model file names no subsystems; reactions are grouped by the subsystem or pathway that their identifiers have in BiGG, VMH, KEGG or MetaCyc, so a group may be only a fragment of its pathway.

1. chorismate:L-glutamine aminotransferase (rxn01257), EC 2.6.1.85
   L-Glutamine + Chorismate => L-Glutamate + ADC  (cytosol)

2. Tetrahydrofolate:L-glutamate gamma-ligase (ADP-forming) (rxn00689), EC 6.3.2.17
   ATP + L-Glutamate + Tetrahydrofolate => ADP + Phosphate + H+ + THF-L-glutamate  (cytosol)

3. 7,8-dihydropteroate:L-glutamate ligase (ADP-forming) (rxn01603), EC 6.3.2.12, 6.3.2.17
   ATP + L-Glutamate + Dihydropteroate => ADP + Phosphate + H+ + Dihydrofolate  (cytosol)

4. 2-Amino-4-hydroxy-6-(erythro-1,2,3-trihydroxypropyl) (rxn03167), EC 3.1.3.1
   3 H2O + 7,8-Dihydroneopterin 3'-triphosphate => 3 Phosphate + 3 H+ + Dihydroneopterin  (cytosol)